One subsystem of 698961.3 (emmamglass/Gardnerella_Pangenome), a genome-scale metabolic model of Gardnerella bretellae: 4 reactions and 4 genes.
The model file names no subsystems; reactions are grouped by the subsystem or pathway that their identifiers have in BiGG, VMH, KEGG or MetaCyc, so a group may be only a fragment of its pathway.
The model names genes by KEGG entries, such as gva:HMPREF0424_0607. These are probably homologs, not this organism's own genes.

1. NTP:pyruvate O2-phosphotransferase, EC 2.7.1.40
   NTP + Pyruvate <=> NDP + Phosphoenolpyruvate + H+  (cytosol)
   Genes: gva:HMPREF0424_0607

2. Phosphoenolpyruvate Carboxylase, EC 4.1.1.31
   H2O + CO2 + Phosphoenolpyruvate <=> Phosphate + Oxaloacetate + H+  (cytosol)
   Genes: gva:HMPREF0424_0018

3. Glyoxalase Ii, EC 3.1.2.6
   (R)-S-Lactoylglutathione + H2O <=> GSH + D-Lactate + H+  (cytosol)
   Genes: hde:HDEF_2129

4. Pyruvate Formate Lyase, EC 2.3.1.54
   CoA + Pyruvate <=> Acetyl-CoA + Formate  (cytosol)
   Genes: gvg:HMPREF0421_20633

Subsystem: Pyruvate metabolism